Reactions with no subsystem in Porphyromonas bennonis DSM 23058 JCM 16335
Subsystem of EMBL GEMs Porphyromonas bennonis DSM 23058 JCM 16335, a genome-scale metabolic model of Porphyromonas bennonis DSM 23058 JCM 16335. It holds 12 reactions and 8 genes.

1. Alcohol dehydrogenase (ethanol, NADP) (ALCD2yi), EC 1.1.1.71
   Acetaldehyde + H+ + NADPH -> Ethanol + NADP+  (cytosol)
   Genes: WP_026170546.1

2. Arsenate reductase (thioredoxin) (ASR2), EC 1.20.4.4
   Arsenate + Reduced thioredoxin -> Arsenite + H2O + Oxidized thioredoxin  (cytosol)
   Genes: WP_018107207.1

3. LL-diaminopimelate aminotransferase (DAPNH4T), EC 2.6.1.83
   LL-2,6-Diaminoheptanedioate + 2-Oxoglutarate -> L-Glutamate + H+ + H2O + 2,3,4,5-Tetrahydrodipicolinate  (cytosol)
   Genes: WP_018107092.1

4. Biomass reaction (Growth)
   0.000215957 10-Formyltetrahydrofolate + 0.497466 L-Alanine + 0.000215957 S-Adenosyl-L-methionine + 0.286451 L-Arginine + 0.233442 L-Asparagine + 0.233442 L-Aspartate + 52.4155 ATP + 0.00504062 Calcium + 0.00504062 Chloride + 0.000557809 CoA + 9.68419e-05 Co2+ + 0.129292 CTP + 0.000686609 Cu2+ + 0.0886878 L-Cysteine + 0.0253397 DATP + 0.0261638 DCTP + 0.0261638 DGTP + 0.0253397 DTTP + 0.000215957 FAD + 0.00650293 Fe2+ + 0.00756142 Fe3+ + 0.254849 L-Glutamine + 0.254849 L-Glutamate + 0.59329 Glycine + 0.208303 GTP + 47.0666 H2O + 0.0917461 L-Histidine + 0.281354 L-Isoleucine + 0.189029 Potassium + 0.436303 L-Leucine + 0.332324 L-Lysine + 0.148832 L-Methionine + 0.00840103 Magnesium + 0.000215957 5,10-Methylenetetrahydrofolate + 0.000669178 Mn2+ + 9.68419e-05 Menaquinol 8 + 0.00177318 NAD+ + 0.000432883 NADP+ + 0.179414 L-Phenylalanine + 0.214074 L-Proline + 0.000215957 Pyridoxal 5'-phosphate + 0.000215957 Riboflavin + 0.208977 L-Serine + 0.004201 Sulfate + 0.000215957 5,6,7,8-Tetrahydrofolate + 0.000215957 Thiamine diphosphate + 0.245675 L-Threonine + 0.0550478 L-Tryptophan + 0.133541 L-Tyrosine + 0.0968419 Undecaprenyl-diphospho-N-acetylmuramoyl-(N-acetylglucosamine)-L-ala-D-glu-meso-2,6-diaminopimeloyl-D-ala-D-ala + 0.139553 UTP + 0.409798 L-Valine + 0.000330231 Zinc -> 52.2462 ADP + 52.2462 H+ + 52.242 Phosphate + 0.749462 Diphosphate  (cytosol)

5. IMP cyclohydrolase (ICH), EC 3.5.4.10
   5-Formamido-1-(5-phospho-D-ribosyl)imidazole-4-carboxamide -> H2O + IMP  (cytosol)
   Genes: WP_018106406.1

6. KDOCT, EC 2.7.7.38
   CTP + 3-Deoxy-D-manno-2-octulosonate -> CMP-3-deoxy-D-manno-octulosonate + Diphosphate  (cytosol)

7. Nicotinate phosphoribosyltransferase (NCTPPRT)
   Nicotinate D-ribonucleotide + Diphosphate <-> H+ + Nicotinate + 5-Phospho-alpha-D-ribose 1-diphosphate  (cytosol)

8. Phosphoglycerate kinase (PGK_1)
   3-Phospho-D-glyceroyl phosphate + ADP <-> 3-Phospho-D-glycerate + ATP  (cytosol)
   Genes: WP_018106970.1

9. SCYSSL (SCYSSL_1)
   2 Reduced glutathione + S-Sulfo-L-cysteine <-> L-Cysteine + Oxidized glutathione + H+ + Sulfite  (cytosol)

10. Oxygen Independent coproporphyrinogen-III oxidase (CPPPGOAN2_1)
   2 S-Adenosyl-L-methionine + Coproporphyrinogen III + 2 NADPH + 2 Ferredoxin (oxidized form 4:2) -> 2 CO2 + 2 5'-Deoxyadenosine + 2 H+ + 2 L-Methionine + 2 NADP+ + Protoporphyrinogen IX + 2 Ferredoxin (reduced form 4:2)  (cytosol)
   Genes: WP_018107798.1

11. Ferredoxin : nadp reductase (FRNDPR2r_1)
   H+ + NADH + 2 NADP+ + Ferredoxin (reduced form 4:2) -> NAD+ + 2 NADPH + Ferredoxin (oxidized form 4:2)  (cytosol)
   Genes: WP_018107711.1

12. Pyruvate synthase (POR_2)
   CoA + Pyruvate + Ferredoxin (oxidized form 4:2) <-> Acetyl-CoA + CO2 + H+ + Ferredoxin (reduced form 4:2)  (cytosol)
   Genes: WP_050560122.1